Vesicle trafficking > exocytic trafficking > secretory vesicle trafficking > ECHIDNA-YIP trafficking complex > component YIP5
Miscanthus sinensis, MapMan bin assignment (PLAZA 5.0)

Identifier: 22.5.3.2.3
Parent bin: Vesicle trafficking > exocytic trafficking > secretory vesicle trafficking > ECHIDNA-YIP trafficking complex

Genes assigned to this bin (2):
- Misin06G178900
- Misin05G194500
